Pathway: Pyrimidine metabolism - Pontibacter sp. SGAir0037
KEGG pathway pont00240
Organism: Pontibacter sp. SGAir0037 (Prokaryotes > Bacteria > Bacteroidota > Pontibacter)
Genes are placed on KEGG's reference pathway by orthology. The organism may not use every step.
Only part of this genome's gene assignments is listed here.
Class: Metabolism > Nucleotide metabolism

[Reactions]
- Orotidine 5'-phosphate => UMP. Orotidine 5'-phosphate <=> UMP + CO2 (R00965, EC 4.1.1.23). Catalysed by orotidine-5'-phosphate decarboxylase: pyrF (C1N53_00230).
- UMP <=> UDP. ATP + UMP <=> ADP + UDP (R00158, EC 2.7.4.22). Catalysed by uridylate kinase: C1N53_14780.
- Uracil => UMP. UMP + Diphosphate <=> Uracil + 5-Phospho-alpha-D-ribose 1-diphosphate (R00966, EC 2.4.2.9). Catalysed by pyrimidine operon attenuation protein / uracil phosphoribosyltransferase: C1N53_20800, C1N53_21810.
- UMP => Uridine. UMP + H2O <=> Uridine + Orthophosphate (R00963, EC 3.1.3.5). Catalysed by 5'/3'-nucleotidase: C1N53_00845.
- dUMP => Deoxyuridine. dUMP + H2O <=> Deoxyuridine + Orthophosphate (R02102, EC 3.1.3.5). Catalysed by 5'/3'-nucleotidase: C1N53_00845.
- dTMP => Thymidine. dTMP + H2O <=> Thymidine + Orthophosphate (R01569, EC 3.1.3.5). Catalysed by 5'/3'-nucleotidase: C1N53_00845.
- dTTP => dTMP. dTTP + H2O <=> dTMP + Diphosphate (R11323, EC 3.6.1.-). Catalysed by nucleoside triphosphate pyrophosphatase: maf (C1N53_05950).
- UTP => UMP. UTP + H2O <=> UMP + Diphosphate (R00662, EC 3.6.1.-). Catalysed by nucleoside triphosphate pyrophosphatase: maf.
- CTP => CMP. CTP + H2O <=> CMP + Diphosphate (R00515, EC 3.6.1.-). Catalysed by nucleoside triphosphate pyrophosphatase: maf.
- CMP => Cytidine. CMP + H2O <=> Cytidine + Orthophosphate (R00511, EC 3.1.3.5). Catalysed by 5'/3'-nucleotidase: C1N53_00845.
- dCMP => Deoxycytidine. dCMP + H2O <=> Deoxycytidine + Orthophosphate (R01664, EC 3.1.3.5). Catalysed by 5'/3'-nucleotidase: C1N53_00845.
- Deoxycytidine => Deoxyuridine. Deoxycytidine + H2O <=> Deoxyuridine + Ammonia (R02485, EC 3.5.4.5). Catalysed by cytidine deaminase: cdd (C1N53_00175).
- Cytidine => Uridine. Cytidine + H2O <=> Uridine + Ammonia (R01878, EC 3.5.4.5). Catalysed by cytidine deaminase: cdd.
- 3'-UMP => Uridine. 3'-UMP + H2O <=> Uridine + Orthophosphate (R01877, EC 3.1.3.6). Catalysed by 5'/3'-nucleotidase: C1N53_00845.
- 3'-CMP => Cytidine. 3'-CMP + H2O <=> Cytidine + Orthophosphate (R02370, EC 3.1.3.6). Catalysed by 5'/3'-nucleotidase: C1N53_00845.
